A KEGG organism pathway
Organism: Polaromonas sp. JS666 (Prokaryotes > Bacteria > Betaproteobacteria > Polaromonas)
Derived from the reference map by orthology, which does not show that the pathway is active here.

## Reaction sequence 1 (genes listed for only part of it)
(1) L-Tryptophan => L-Formylkynurenine. L-Tryptophan + Oxygen <=> L-Formylkynurenine (R00678, EC 1.13.11.11). Catalysed by tryptophan 2,3-dioxygenase: Bpro_3590.
(2) L-Formylkynurenine => L-Kynurenine. L-Formylkynurenine + H2O <=> Formate + L-Kynurenine (R01959, EC 3.5.1.9). Catalysed by arylformamidase: Bpro_1716; arylformamidase: Bpro_3588.
(3) L-Kynurenine => 3-Hydroxy-L-kynurenine. Reaction R01960. No gene is listed for this step.
(4) 3-Hydroxy-L-kynurenine => 3-Hydroxyanthranilate. 3-Hydroxy-L-kynurenine + H2O <=> 3-Hydroxyanthranilate + L-Alanine (R02668, EC 3.7.1.3). Catalysed by kynureninase: Bpro_3589.
(5) 3-Hydroxyanthranilate => 2-Amino-3-carboxymuconate semialdehyde. 3-Hydroxyanthranilate + Oxygen <=> 2-Amino-3-carboxymuconate semialdehyde (R02665, EC 1.13.11.6). Catalysed by 3-hydroxyanthranilate 3,4-dioxygenase: Bpro_5139.
(6) 2-Amino-3-carboxymuconate semialdehyde => 2-Aminomuconate semialdehyde. 2-Amino-3-carboxymuconate semialdehyde <=> 2-Aminomuconate semialdehyde + CO2 (R04323, EC 4.1.1.45). Catalysed by aminocarboxymuconate-semialdehyde decarboxylase: Bpro_5140.
(7) 2-Aminomuconate semialdehyde => 2-Aminomuconate. 2-Aminomuconate semialdehyde + NAD+ + H2O <=> 2-Aminomuconate + H+ + NADH (R03889, EC 1.2.1.32). Catalysed by aminomuconate-semialdehyde/2-hydroxymuconate-6-semialdehyde dehydrogenase: Bpro_5132.

## Further reactions
* 3-Hydroxyanthranilate => Cinnavalininate. 2 3-Hydroxyanthranilate + 4 Oxygen <=> Cinnavalininate + 2 Superoxide + 2 Hydrogen peroxide + 2 H+ (R02670, EC 1.11.1.21, 1.11.1.6). Catalysed by catalase: Bpro_2453; catalase-peroxidase: Bpro_0678.
* Indole-3-acetaldehyde => Indole-3-acetate. Indole-3-acetaldehyde + NAD+ + H2O <=> Indole-3-acetate + NADH + H+ (R02678, EC 1.2.1.3). Catalysed by aldehyde dehydrogenase (NAD+): Bpro_5303, Bpro_2290, Bpro_0091, Bpro_0055, Bpro_2450.
* (Indol-3-yl)acetamide => Indole-3-acetate. (Indol-3-yl)acetamide + H2O <=> Indole-3-acetate + Ammonia (R03096, EC 3.5.1.4). Catalysed by amidase: Bpro_0571, Bpro_0385, Bpro_0413, Bpro_1465, Bpro_3826.
* 3-Indoleacetonitrile => Indole-3-acetate. 3-Indoleacetonitrile + 2 H2O <=> Indole-3-acetate + Ammonia (R03093, EC 3.5.5.1). Catalysed by nitrilase: Bpro_3376.
* L-Formylkynurenine => Formylanthranilate. L-Formylkynurenine + H2O <=> Formylanthranilate + L-Alanine (R03936, EC 3.7.1.3). Catalysed by kynureninase: Bpro_3589.
* Formylanthranilate => Anthranilate. Formylanthranilate + H2O <=> Formate + Anthranilate (R00988, EC 3.5.1.9). Catalysed by arylformamidase: Bpro_1716; arylformamidase: Bpro_3588.
* L-Kynurenine => Anthranilate. L-Kynurenine + H2O <=> Anthranilate + L-Alanine (R00987, EC 3.7.1.3). Catalysed by kynureninase: Bpro_3589.
* 2-Oxoadipate => Glutaryl-CoA. 2-Oxoadipate + CoA + NAD+ <=> Glutaryl-CoA + CO2 + NADH + H+ (R01933, EC 1.2.1.-). Catalysed by dihydrolipoyl dehydrogenase: Bpro_2622, Bpro_2669; 2-oxoglutarate dehydrogenase E2 component (dihydrolipoamide succinyltransferase): Bpro_2623.
* Glutaryl-CoA => Crotonoyl-CoA. Glutaryl-CoA + Electron-transferring flavoprotein <=> Crotonoyl-CoA + Reduced electron-transferring flavoprotein + CO2 (R02488, EC 1.3.8.6). Catalysed by glutaryl-CoA dehydrogenase: Bpro_1671.
* Crotonoyl-CoA => (S)-3-Hydroxybutanoyl-CoA. (S)-3-Hydroxybutanoyl-CoA <=> Crotonoyl-CoA + H2O (R03026, EC 4.2.1.17). Catalysed by enoyl-CoA hydratase: Bpro_1122; 3-hydroxyacyl-CoA dehydrogenase / enoyl-CoA hydratase / 3-hydroxybutyryl-CoA epimerase: Bpro_3016.
* (S)-3-Hydroxybutanoyl-CoA => Acetoacetyl-CoA. (S)-3-Hydroxybutanoyl-CoA + NAD+ <=> Acetoacetyl-CoA + NADH + H+ (R01975, EC 1.1.1.35). Catalysed by 3-hydroxyacyl-CoA dehydrogenase / enoyl-CoA hydratase / 3-hydroxybutyryl-CoA epimerase: Bpro_3016.
* Acetoacetyl-CoA => Acetyl-CoA. 2 Acetyl-CoA <=> CoA + Acetoacetyl-CoA (R00238, EC 2.3.1.16, 2.3.1.9). Catalysed by acetyl-CoA C-acetyltransferase: Bpro_3113, Bpro_2140, Bpro_3015, Bpro_4187, Bpro_2572, Bpro_1577.
* 2-Aminomuconate => gamma-Oxalocrotonate. 2-Aminomuconate + H2O <=> gamma-Oxalocrotonate + Ammonia (R03887, EC 3.5.99.5). Catalysed by 2-aminomuconate deaminase: Bpro_5138.
* 5-Hydroxy-N-formylkynurenine => 5-Hydroxykynurenine. 5-Hydroxy-N-formylkynurenine + H2O <=> 5-Hydroxykynurenine + Formate (R04911, EC 3.5.1.9). Catalysed by arylformamidase: Bpro_1716; arylformamidase: Bpro_3588.
* 5-Hydroxyindoleacetaldehyde => 5-Hydroxyindoleacetate. 5-Hydroxyindoleacetaldehyde + NAD+ + H2O <=> 5-Hydroxyindoleacetate + H+ + NADH (R04903, EC 1.2.1.3). Catalysed by aldehyde dehydrogenase (NAD+): Bpro_5303, Bpro_2290, Bpro_0091, Bpro_0055, Bpro_2450.

Name of this pathway: Tryptophan metabolism - Polaromonas sp. JS666
KEGG pathway pol00380
Class: Metabolism > Amino acid metabolism
